# Cell cycle organisation > DNA replication > endoreduplication > somatic DNA topoisomerase VI complex > subunit TOP6B

Organism: Quercus lobata
Source: MapMan bin assignment (PLAZA 5.0)

Genes assigned to this bin (1):
- TOP6B (topoisomerase 6 subunit B)

Identifier: 13.2.6.1.2
Parent bin: Cell cycle organisation > DNA replication > endoreduplication > somatic DNA topoisomerase VI complex
